CoA synthesis in Paeniclostridium sordellii R31809
Subsystem of AGORA2 Paeniclostridium sordellii R31809, a genome-scale metabolic model of Paeniclostridium sordellii R31809, version 2.01. It holds 9 reactions and 7 genes.
Reactions are grouped by the subsystem they have in other AGORA2 strains.

- apoprotein + Coenzyme A → acyl carrier protein + proton + adenosine 3,5-bismonophosphate(4-) in the cytoplasm. acyl-carrier protein synthase (EC 2.7.8.7), encoded by Paeniclostridium_sordellii_R31809__.RAST.CDS.3443.
- 3-methyl-2-oxobutanoate + Water + 5,10-Methylenetetrahydrofolate → 2-Dehydropantoate + 5,6,7,8-Tetrahydrofolate in the cytoplasm. 3-methyl-2-oxobutanoate hydroxymethyltransferase (EC 2.1.2.11), encoded by Paeniclostridium_sordellii_R31809__.RAST.CDS.631.
- beta-alanine + ATP + (R)-Pantoate → AMP + proton + (R)-Pantothenate + Diphosphate in the cytoplasm. pantothenate synthase (EC 6.3.2.1), encoded by Paeniclostridium_sordellii_R31809__.RAST.CDS.632.
- ATP + (R)-Pantothenate → D-4-Phosphopantothenate + ADP + proton in the cytoplasm. Pantothenate Kinase (EC 2.7.1.33), encoded by Paeniclostridium_sordellii_R31809__.RAST.CDS.3360.
- D-4-Phosphopantothenate + ATP + L-cysteine → N-((R)-4-Phosphopantothenoyl)-L-cysteine + AMP + proton + Diphosphate in the cytoplasm. Phosphopantothenate-Cysteine Ligase (EC 6.3.2.-, 6.3.2.5), encoded by Paeniclostridium_sordellii_R31809__.RAST.CDS.2117.
- N-((R)-4-Phosphopantothenoyl)-L-cysteine + proton → Carbon dioxide + Pantetheine 4-phosphate in the cytoplasm. Phosphopantothenoylcysteine Decarboxylase (EC 4.1.1.36), encoded by Paeniclostridium_sordellii_R31809__.RAST.CDS.2117 and Paeniclostridium_sordellii_R31809__.RAST.CDS.2117.
- ATP + proton + Pantetheine 4-phosphate → Dephospho-CoA + Diphosphate in the cytoplasm. Phosphopantetheine Adenylyltransferase (Ec 2.7.7.3), encoded by Paeniclostridium_sordellii_R31809__.RAST.CDS.2136.
- ATP + Dephospho-CoA → ADP + Coenzyme A + proton in the cytoplasm. Dephospho Coenzyme A Kinase (EC 2.7.1.24), encoded by Paeniclostridium_sordellii_R31809__.RAST.CDS.143.
- D-4-Phosphopantothenate + CTP + L-cysteine → N-((R)-4-Phosphopantothenoyl)-L-cysteine + CMP + proton + Diphosphate in the cytoplasm. (R)-4-Phosphopantothenate:L-Cysteine Ligase Ec:6.3.2.5, encoded by Paeniclostridium_sordellii_R31809__.RAST.CDS.2117.

Genes: Paeniclostridium_sordellii_R31809__.RAST.CDS.3443, Paeniclostridium_sordellii_R31809__.RAST.CDS.143, Paeniclostridium_sordellii_R31809__.RAST.CDS.631, Paeniclostridium_sordellii_R31809__.RAST.CDS.632, Paeniclostridium_sordellii_R31809__.RAST.CDS.3360, Paeniclostridium_sordellii_R31809__.RAST.CDS.2117, Paeniclostridium_sordellii_R31809__.RAST.CDS.2136